Organism: Cognatishimia activa. Proteins placed by automatic annotation (unreviewed entries).

Sub-pathway: sirohydrochlorin from precorrin-2
Step 1 of 1: precorrin-2 dehydrogenase (EC 1.3.1.76). Genes: cysG (TA5114_02907, A0A0P1JB74)
  precorrin-2 + NAD(+) = sirohydrochlorin + NADH + 2 H(+) [RHEA:15613]

Not placed at a step:
Other members. Genes: nasF (TA5114_01467, A0A0P1IPZ0)

Pathway: siroheme biosynthesis (porphyrin-containing compound metabolism) in Cognatishimia activa.
